Organism: Lactococcus termiticola. Proteins placed by automatic annotation (unreviewed entries).

Sub-pathway: protein N(6)-(lipoyl)lysine from octanoyl-[acyl-carrier-protein]
Step 2 of 2: lipoyl synthase (EC 2.8.1.8). Genes: lipA_1 (NtB2_00206, A0A2R5HDL0)
  [[Fe-S] cluster scaffold protein carrying a second [4Fe-4S](2+) cluster] + N(6)-octanoyl-L-lysyl-[protein] + 2 oxidized [2Fe-2S]-[ferredoxin] + 2 S-adenosyl-L-methionine + 4 H(+) = [[Fe-S] cluster scaffold protein] + N(6)-[(R)-dihydrolipoyl]-L-lysyl-[protein] + 4 Fe(3+) + 2 hydrogen sulfide + 2 5'-deoxyadenosine + 2 L-methionine + 2 reduced [2Fe-2S]-[ferredoxin] [RHEA:16585]

Pathway: protein lipoylation via endogenous pathway (protein modification) in Lactococcus termiticola.
